UMP biosynthesis via salvage pathway in Varunaivibrio sulfuroxidans

Class: Pyrimidine metabolism. Proteins placed by automatic annotation (unreviewed entries).

Sub-pathway: UMP from uracil
Step 1 of 1: uracil phosphoribosyltransferase (EC 2.4.2.9). Genes: upp (EDD55_10222, A0A4R3JEU0)
  UMP + diphosphate = 5-phospho-alpha-D-ribose 1-diphosphate + uracil [RHEA:13017]
